L-proline degradation into L-glutamate in Roseobacter litoralis Och 149

Class: Amino-acid degradation. Proteins placed by automatic annotation (unreviewed entries).

Sub-pathway: L-glutamate from L-proline
Step 2 of 2: L-glutamate gamma-semialdehyde dehydrogenase (EC 1.2.1.88); proline dehydrogenase (EC 1.5.5.2). Genes: putA (RLO149_c020490, F7ZL18)
  L-glutamate 5-semialdehyde + NAD(+) + H2O = L-glutamate + NADH + 2 H(+) [RHEA:30235]
  L-proline + a quinone = (S)-1-pyrroline-5-carboxylate + a quinol + H(+) [RHEA:23784]
